Prephenate biosynthesis in Romboutsia ilealis

Class: Metabolic intermediate biosynthesis. Proteins placed by automatic annotation (unreviewed entries).

Sub-pathway: prephenate from chorismate
Step 1 of 1: chorismate mutase (EC 5.4.99.5). Genes: CRIB_1225 (A0A1V1I0V6)
  chorismate = prephenate [RHEA:13897]
